2-deoxy-D-ribose 1-phosphate degradation in Dielma fastidiosa

Class: Carbohydrate degradation. Proteins placed by automatic annotation (unreviewed entries).

Sub-pathway: D-glyceraldehyde 3-phosphate and acetaldehyde from 2-deoxy-alpha-D-ribose 1-phosphate
Step 2 of 2: deoxyribose-phosphate aldolase (EC 4.1.2.4). Genes: deoC (DES51_11387, A0A318KKC7)
  2-deoxy-D-ribose 5-phosphate = D-glyceraldehyde 3-phosphate + acetaldehyde [RHEA:12821]
